Glycosylphosphatidylinositol (GPI)-anchor biosynthesis in Brettanomyces bruxellensis
Subsystem of ecModel (Yeast-Species-GEMs, ec_Dekkera_bruxellensis_GEM), a genome-scale metabolic model of Brettanomyces bruxellensis. It holds 10 reactions and 6 genes.

reaction | equation | compartment | EC | gene rule | PMID
r_0137: acylation of GPI inositol at 2 position, GPI-anchor assembly, step 3 | 6-(alpha-D-glucosaminyl)-1-phosphatidyl-1D-myo-inositol + palmitoyl-CoA → 6-(alpha-D-glucosaminyl)-O-acyl-1-phosphatidyl-1D-myo-inositol + coenzyme A | endoplasmic reticulum | 2.3.-.- | A0A3F2Y482_DEKBR | -
r_0137_REV: acylation of GPI inositol at 2 position, GPI-anchor assembly, step 3 (reversible) | 6-(alpha-D-glucosaminyl)-O-acyl-1-phosphatidyl-1D-myo-inositol + coenzyme A → 6-(alpha-D-glucosaminyl)-1-phosphatidyl-1D-myo-inositol + palmitoyl-CoA | endoplasmic reticulum | 2.3.-.- | A0A3F2Y482_DEKBR | -
r_0518_REV: GPI-anchor assembly, step 2 (reversible) | 6-(alpha-D-glucosaminyl)-1-phosphatidyl-1D-myo-inositol + acetate + H+ → 6-(N-acetyl-alpha-D-glucosaminyl)-1-phosphatidyl-1D-myo-inositol + H2O | endoplasmic reticulum | 3.5.1.89 | A0A3F2XYZ6_DEKBR | -
r_0518: GPI-anchor assembly, step 2 | 6-(N-acetyl-alpha-D-glucosaminyl)-1-phosphatidyl-1D-myo-inositol + H2O → 6-(alpha-D-glucosaminyl)-1-phosphatidyl-1D-myo-inositol + acetate + H+ | endoplasmic reticulum | 3.5.1.89 | A0A3F2XYZ6_DEKBR | -
r_0520: GPI-anchor assembly, step 6 | 6-O-[alpha-D-mannosyl-(1->4)-alpha-D-glucosaminyl]-O-acyl-1-phosphatidyl-1D-myo-inositol + phosphatidylethanolamine backbone → 6-O-{2-O-[(2-aminoethyl)phosphoryl]-alpha-D-mannosyl-(1->4)-alpha-D-glucosaminyl}-O-acyl-1-phosphatidyl-1D-myo-inositol | endoplasmic reticulum | 2.-.-.- | A0A3F2Y748_DEKBR | -
r_0520_REV: GPI-anchor assembly, step 6 (reversible) | 6-O-{2-O-[(2-aminoethyl)phosphoryl]-alpha-D-mannosyl-(1->4)-alpha-D-glucosaminyl}-O-acyl-1-phosphatidyl-1D-myo-inositol → 6-O-[alpha-D-mannosyl-(1->4)-alpha-D-glucosaminyl]-O-acyl-1-phosphatidyl-1D-myo-inositol + phosphatidylethanolamine backbone | endoplasmic reticulum | 2.-.-.- | A0A3F2Y748_DEKBR | -
r_0523: GPI-anchor assembly, step 9 | 6-O-{alpha-D-mannosyl-(1->2)-alpha-D-mannosyl-(1->6)-2-O-[(2-aminoethyl)phosphoryl]-alpha-D-mannosyl-(1->4)-alpha-D-glucosaminyl}-O-acyl-1-phosphatidyl-1D-myo-inositol + phosphatidylethanolamine backbone → 6-[6-(2-aminoethylphosphoryl)-alpha-mannosyl-(1->6)-2-(2-aminoethylphosphoryl)-alpha-mannosyl-(1->6)-alpha-2-(2-aminoethylphosphoryl)mannosyl-(1->4)-alpha-glucosaminyl]-O-acyl-1-phosphatidyl-1D-myo-inositol + diglyceride backbone | endoplasmic reticulum | 2.-.-.- | Dekkera_bruxellensis@Seq_3054 or Dekkera_bruxellensis@Seq_3427 | -
r_0523_REV: GPI-anchor assembly, step 9 (reversible) | 6-[6-(2-aminoethylphosphoryl)-alpha-mannosyl-(1->6)-2-(2-aminoethylphosphoryl)-alpha-mannosyl-(1->6)-alpha-2-(2-aminoethylphosphoryl)mannosyl-(1->4)-alpha-glucosaminyl]-O-acyl-1-phosphatidyl-1D-myo-inositol + diglyceride backbone → 6-O-{alpha-D-mannosyl-(1->2)-alpha-D-mannosyl-(1->6)-2-O-[(2-aminoethyl)phosphoryl]-alpha-D-mannosyl-(1->4)-alpha-D-glucosaminyl}-O-acyl-1-phosphatidyl-1D-myo-inositol + phosphatidylethanolamine backbone | endoplasmic reticulum | 2.-.-.- | Dekkera_bruxellensis@Seq_3054 or Dekkera_bruxellensis@Seq_3427 | -
r_0522_REVNo1: GPI-anchor assembly, step 8 (reversible) (No1) | 6-O-{alpha-D-mannosyl-(1->2)-alpha-D-mannosyl-(1->6)-2-O-[(2-aminoethyl)phosphoryl]-alpha-D-mannosyl-(1->4)-alpha-D-glucosaminyl}-O-acyl-1-phosphatidyl-1D-myo-inositol [endoplasmic reticulum] + 1.7147e-08 prot_A0A3F2Y6L2 [cytoplasm] → 6-O-{alpha-D-mannosyl-(1->6)-2-O-[(2-aminoethyl)phosphoryl]-alpha-D-mannosyl-(1->4)-alpha-D-glucosaminyl}-O-acyl-1-phosphatidyl-1D-myo-inositol [endoplasmic reticulum] + dolichyl D-mannosyl phosphate [endoplasmic reticulum] | several | - | A0A3F2Y6L2_DEKBR | -
r_0522No1: GPI-anchor assembly, step 8 (No1) | 6-O-{alpha-D-mannosyl-(1->6)-2-O-[(2-aminoethyl)phosphoryl]-alpha-D-mannosyl-(1->4)-alpha-D-glucosaminyl}-O-acyl-1-phosphatidyl-1D-myo-inositol [endoplasmic reticulum] + dolichyl D-mannosyl phosphate [endoplasmic reticulum] + 1.7147e-08 prot_A0A3F2Y6L2 [cytoplasm] → 6-O-{alpha-D-mannosyl-(1->2)-alpha-D-mannosyl-(1->6)-2-O-[(2-aminoethyl)phosphoryl]-alpha-D-mannosyl-(1->4)-alpha-D-glucosaminyl}-O-acyl-1-phosphatidyl-1D-myo-inositol [endoplasmic reticulum] | several | - | A0A3F2Y6L2_DEKBR | -